Photosynthesis > photophosphorylation > photosystem II > photosynthetic acclimation > regulatory phosphorylation > phosphatase (PBCP)
Magnolia biondii, MapMan bin assignment (PLAZA 5.0)

Identifier: 1.1.1.5.1.4
Parent bin: Photosynthesis > photophosphorylation > photosystem II > photosynthetic acclimation > regulatory phosphorylation

Genes assigned to this bin (1):
- MBI03_g38982_MAGBIO
